Archaeal ribosomal proteins in Proteiniborus MB09-C3

Genome GCF_030263895.1 (Clostridia); 2 of 33 orthologous groups present.

- Rpl7Ae, Ribosomal protein L7Ae (RNA K-turn-binding protein) (COG1358): QO263_RS05400 (WP_285627320.1, 80 aa), QO263_RS12145 (WP_285621792.1, 104 aa)
- RPL14A, Ribosomal protein L14E/L6E/L27E (COG2163): QO263_RS05545 (WP_285627395.1, 93 aa)
Not found in this genome: RPP1A (COG2058), RPL13 (COG4352), RPL15A (COG1632), RPL18A (COG1727), RPL19A (COG2147), RPL20A (COG2157), RPL21A (COG2139), RPL24A (COG2075), RPL30E (COG1911), RPL31A (COG2097), Rpl32e (COG1717), RPL34A (COG2174), Rpl35A (COG2451), RPL43A (COG1997), RPL37A (COG2126), RPL39 (COG2167), RPL40A (COG1552), RPL42A (COG1631), RPS3A (COG1890), RPS4A (COG1471), RPS6A (COG2125), RPS8A (COG2007), RPS17A (COG1383), RPS19A (COG2238), RPS24A (COG2004), RPS25 (COG4901), RPS26B (COG4830), RPS27ae (COG1998), RPS27A (COG2051), RPS28A (COG2053), RPS30 (COG4919)
